Organism: Desulfomicrobium baculatum DSM 4028. Proteins placed by automatic annotation (unreviewed entries).

Sub-pathway: CDP-diacylglycerol from sn-glycerol 3-phosphate
Step 3 of 3: phosphatidate cytidylyltransferase (EC 2.7.7.41). Genes: Dbac_2381 (C7LR54)
  a 1,2-diacyl-sn-glycero-3-phosphate + CTP + H(+) = a CDP-1,2-diacyl-sn-glycerol + diphosphate [RHEA:16229]

Pathway: CDP-diacylglycerol biosynthesis (phospholipid metabolism) in Desulfomicrobium baculatum DSM 4028.
